# Bscl2
Organism: Mus musculus (translated from human by orthology)
Evidence: text mining, prediction, high-throughput screens or automatic expansion of pathway diagrams; not curated as such by hand
Identifier: Q9Z2E9
Protein name: Seipin

Text-mined or predicted regulation:
Hif1a (Hypoxia-inducible factor 1-alpha) regulates transcription of Bscl2 [HTRIdb, PAZAR, DoRothEA confidence D; PMID 19828020]
Transcription factors without a cited paper, each regulates transcription of Bscl2: Cebpb, Foxa1, Foxa2, Hdac2, Hey1, Hnf4a, Hnf4g, Rad21, Rxra, Sp1 [ENCODE-distal]; Ctcf, Ets1, Foxp1, Gata3, Prdm14, Stat1, Tfap2c [PAZAR, DoRothEA confidence D]; Ep300 [ENCODE-distal, ENCODE-proximal]; Esr2, Sox9, Sp4 [ReMap, DoRothEA confidence D]; Yy1 [ENCODE-proximal]